Glycolysis / Gluconeogenesis in Cellulophaga fucicola DSM 24786
Subsystem of EMBL GEMs Cellulophaga fucicola DSM 24786, a genome-scale metabolic model of Cellulophaga fucicola DSM 24786. It holds 17 reactions and 21 genes.
The model file names no subsystems; reactions are grouped by the subsystem or pathway that their identifiers have in BiGG, VMH, KEGG or MetaCyc, so a group may be only a fragment of its pathway.

1. Alcohol dehydrogenase (ethanol, NADP), EC 1.1.1.1, 1.1.1.184, 1.1.1.2
   Ethanol + NADP+ <=> Acetaldehyde + H+ + NADPH  (cytosol)
   Genes: WP_072302961.1

2. Enolase, EC 4.2.1.11
   D-Glycerate 2-phosphate <=> H2O + Phosphoenolpyruvate  (cytosol)
   Genes: WP_072303173.1

3. Pyruvate kinase, EC 2.7.1.40
   ADP + H+ + Phosphoenolpyruvate => ATP + Pyruvate  (cytosol)
   Genes: WP_072303978.1 or WP_072303981.1

4. Glucose-6-phosphate phosphatase, EC 3.1.3.9
   D-Glucose 6-phosphate + H2O => D-Glucose + Phosphate  (cytosol)
   Genes: WP_072302935.1

5. PEPCK re, EC 4.1.1.32
   GTP + Oxaloacetate => CO2 + GDP + Phosphoenolpyruvate  (cytosol)
   Genes: WP_072304329.1

6. Glucose-6-phosphate isomerase, EC 5.3.1.9
   D-Glucose 6-phosphate <=> D-Fructose 6-phosphate  (cytosol)
   Genes: WP_072303848.1

7. Phosphofructokinase, EC 2.7.1.11
   ATP + D-Fructose 6-phosphate => ADP + D-Fructose 1,6-bisphosphate + H+  (cytosol)
   Genes: WP_072301898.1

8. Fructose-bisphosphate aldolase, EC 4.1.2.13
   D-Fructose 1,6-bisphosphate <=> Dihydroxyacetone phosphate + Glyceraldehyde 3-phosphate  (cytosol)
   Genes: WP_072305036.1

9. Triose-phosphate isomerase, EC 5.3.1.1
   Dihydroxyacetone phosphate <=> Glyceraldehyde 3-phosphate  (cytosol)
   Genes: WP_072303012.1 or WP_072304252.1

10. Glyceraldehyde-3-phosphate dehydrogenase, EC 1.2.1.59
   Glyceraldehyde 3-phosphate + NAD+ + Phosphate <=> 3-Phospho-D-glyceroyl phosphate + H+ + NADH  (cytosol)
   Genes: WP_072301899.1 or WP_072302615.1 or WP_072302755.1

11. Glyceraldehyde-3-phosphate dehydrogenase (NAD(P)+) (phosphorylating), EC 1.2.1.59
   3-Phospho-D-glyceroyl phosphate + H+ + NADPH => Glyceraldehyde 3-phosphate + NADP+ + Phosphate  (cytosol)
   Genes: WP_072302755.1

12. Phosphoglycerate kinase, EC 2.7.2.3
   3-Phospho-D-glycerate + ATP <=> 3-Phospho-D-glyceroyl phosphate + ADP  (cytosol)
   Genes: WP_072304252.1

13. Fructose-bisphosphatase, EC 3.1.3.11
   D-Fructose 1,6-bisphosphate + H2O => D-Fructose 6-phosphate + Phosphate  (cytosol)
   Genes: WP_072304123.1 or WP_072304412.1

14. Phosphoglycerate mutase, EC 5.4.2.12
   D-Glycerate 2-phosphate <=> 3-Phospho-D-glycerate  (cytosol)
   Genes: WP_072301816.1 or WP_072301870.1 or WP_072305007.1

15. Glycogen phosphorylase
   Glycogen + Phosphate => D-Glucose 1-phosphate  (cytosol)

16. Glucose-1-phosphate adenylyltransferase, EC 2.7.7.27
   ATP + D-Glucose 1-phosphate + H+ => ADPglucose + Diphosphate  (cytosol)

17. Glycogen synthase (ADPGlc), EC 2.4.1.21
   ADPglucose => ADP + Glycogen + H+  (cytosol)
   Genes: WP_072301909.1 or WP_072303817.1